Lipid IV(A) biosynthesis in Pseudoprevotella muciniphila

Class: Glycolipid biosynthesis. Proteins placed by automatic annotation (unreviewed entries).

Sub-pathway: lipid IV(A) from (3R)-3-hydroxytetradecanoyl-[acyl-carrier-protein] and UDP-N-acetyl-alpha-D-glucosamine
Step 2 of 6: UDP-3-O-acyl-N-acetylglucosamine deacetylase (EC 3.5.1.108); 3-hydroxyacyl-[acyl-carrier-protein] dehydratase (EC 4.2.1.59). Genes: lpxC (C7Y71_011135, A0A5P8E974)
  a UDP-3-O-[(3R)-3-hydroxyacyl]-N-acetyl-alpha-D-glucosamine + H2O = a UDP-3-O-[(3R)-3-hydroxyacyl]-alpha-D-glucosamine + acetate [RHEA:67816]
  a (3R)-hydroxyacyl-[ACP] = a (2E)-enoyl-[ACP] + H2O [RHEA:13097]
Step 6 of 6: tetraacyldisaccharide 4'-kinase (EC 2.7.1.130). Genes: lpxK (C7Y71_005185, A0A5P8E6F9)
  a lipid A disaccharide + ATP = a lipid IVA + ADP + H(+) [RHEA:67840]
